A KEGG organism pathway
Organism: Geothrix oryzae (Prokaryotes > Bacteria > Acidobacteriota > Geothrix)
Derived from the reference map by orthology, which does not show that the pathway is active here.
Only part of this genome's gene assignments is listed here.

Reaction sequence 1 (genes listed for only part of it):
Step 1: Pyruvate + Thiamin diphosphate => 2-(alpha-Hydroxyethyl)thiamine diphosphate. Reaction R00014.
Step 2: 2-(alpha-Hydroxyethyl)thiamine diphosphate + Enzyme N6-(lipoyl)lysine => [Dihydrolipoyllysine-residue acetyltransferase] S-acetyldihydrolipoyllysine + Thiamin diphosphate. Reaction R03270.
Step 3: [Dihydrolipoyllysine-residue acetyltransferase] S-acetyldihydrolipoyllysine <=> Acetyl-CoA + Enzyme N6-(dihydrolipoyl)lysine. Reaction R02569.
- Alternative to steps 1-3: Pyruvate => Acetyl-CoA. Pyruvate + CoA + NAD+ <=> Acetyl-CoA + CO2 + NADH + H+ (R00209, EC 1.2.1.104). Catalysed by dihydrolipoyl dehydrogenase: GETHOR_27030. Alternatively: 2 Reduced ferredoxin + Acetyl-CoA + CO2 + 2 H+ <=> 2 Oxidized ferredoxin + Pyruvate + CoA (R01196, EC 1.2.7.1, 1.2.7.11). Catalysed by 2-oxoglutarate/2-oxoacid ferredoxin oxidoreductase subunit alpha: GETHOR_11050, GETHOR_21150; 2-oxoglutarate/2-oxoacid ferredoxin oxidoreductase subunit beta: GETHOR_11040, GETHOR_21140; pyruvate-ferredoxin/flavodoxin oxidoreductase: nifJ (GETHOR_03170). Alternatively: Pyruvate + CoA + Oxidized flavodoxin <=> Acetyl-CoA + CO2 + Reduced flavodoxin (R10866, EC 1.2.8.1). Catalysed by pyruvate-ferredoxin/flavodoxin oxidoreductase: nifJ.
Step 4: Enzyme N6-(dihydrolipoyl)lysine <=> Enzyme N6-(lipoyl)lysine. Enzyme N6-(dihydrolipoyl)lysine + NAD+ <=> Enzyme N6-(lipoyl)lysine + NADH + H+ (R07618, EC 1.8.1.4). Catalysed by dihydrolipoyl dehydrogenase: GETHOR_27030.

Reaction sequence 2:
Step 1: Acetyl-CoA <=> Acetyl phosphate. Acetyl-CoA + Orthophosphate <=> CoA + Acetyl phosphate (R00230, EC 2.3.1.8). Catalysed by phosphate acetyltransferase: pta (GETHOR_15960).
Step 2: Acetyl phosphate <=> Acetate. ATP + Acetate <=> ADP + Acetyl phosphate (R00315, EC 2.7.2.1). Catalysed by acetate kinase: ackA (GETHOR_12830).

Reaction sequence 3:
Step 1: (S)-Malate <=> Pyruvate + CO2. (S)-Malate + NADP+ <=> Pyruvate + CO2 + NADPH + H+ (R00216, EC 1.1.1.40). Catalysed by malate dehydrogenase (oxaloacetate-decarboxylating)(NADP+): maeB (GETHOR_15590).
Step 2: Pyruvate <=> Phosphoenolpyruvate. ATP + Pyruvate + Orthophosphate <=> AMP + Phosphoenolpyruvate + Diphosphate (R00206, EC 2.7.9.1). Catalysed by pyruvate, orthophosphate dikinase: ppdK (GETHOR_10240).

Further reactions:
- Oxaloacetate <=> (S)-Malate. (S)-Malate + NAD+ <=> Oxaloacetate + NADH + H+ (R00342, EC 1.1.1.37). Catalysed by malate dehydrogenase: mdh (GETHOR_13860).
- Phosphoenolpyruvate => Pyruvate. ATP + Pyruvate <=> ADP + Phosphoenolpyruvate (R00200, EC 2.7.1.40). Catalysed by pyruvate kinase: pykA (GETHOR_13420).
- Acetyl phosphate => Acetate. Acetyl phosphate + H2O <=> Acetate + Orthophosphate (R00317, EC 3.6.1.7). Catalysed by acylphosphatase: GETHOR_22640.
- Acetate <=> Acetyl adenylate. ATP + Acetate <=> Diphosphate + Acetyl adenylate (R00316, EC 6.2.1.1). Catalysed by acetyl-CoA synthetase: GETHOR_07690, GETHOR_12030, acsA2 (GETHOR_27140).
- Acetyl adenylate <=> Acetyl-CoA. Acetyl adenylate + CoA <=> AMP + Acetyl-CoA (R00236, EC 6.2.1.1). Catalysed by acetyl-CoA synthetase: GETHOR_07690, GETHOR_12030, acsA2.
- Acetyl-CoA => Acetoacetyl-CoA. 2 Acetyl-CoA <=> CoA + Acetoacetyl-CoA (R00238, EC 2.3.1.9). Catalysed by acetyl-CoA C-acetyltransferase: GETHOR_01610, GETHOR_12350, GETHOR_14780, atoB (GETHOR_24260).
- Acetyl-CoA => (S)-Malate. (S)-Malate + CoA <=> Acetyl-CoA + H2O + Glyoxylate (R00472, EC 2.3.3.9). Catalysed by malate synthase: GETHOR_20980.
- (S)-Malate <=> Pyruvate. (S)-Malate + NAD+ <=> Pyruvate + CO2 + NADH + H+ (R00214, EC 1.1.1.38). Catalysed by malate dehydrogenase (oxaloacetate-decarboxylating): GETHOR_07620, maeA (GETHOR_09500).
- Acetyl-CoA => Malonyl-CoA. ATP + Acetyl-CoA + HCO3- <=> ADP + Orthophosphate + Malonyl-CoA (R00742, EC 6.4.1.2). Catalysed by acetyl-CoA carboxylase, biotin carboxylase subunit: accC (GETHOR_07530), GETHOR_16410; acetyl-CoA carboxylase carboxyl transferase subunit alpha: accA (GETHOR_17610); acetyl-CoA carboxylase carboxyl transferase subunit beta: accD (GETHOR_00840); acetyl-CoA carboxylase biotin carboxyl carrier protein: accB_1 (GETHOR_07230), accB_2 (GETHOR_07540).
- Acetyl-CoA => alpha-Isopropylmalate. alpha-Isopropylmalate + CoA <=> Acetyl-CoA + 3-Methyl-2-oxobutanoic acid + H2O (R01213, EC 2.3.3.13). Catalysed by 2-isopropylmalate synthase: leuA (GETHOR_18430).
- Phosphoenolpyruvate => Pyruvate. Nucleoside triphosphate + Pyruvate <=> NDP + Phosphoenolpyruvate (R02320, EC 2.7.1.40). Catalysed by pyruvate kinase: pykA.
- (S)-Malate <=> Fumarate. (S)-Malate <=> Fumarate + H2O (R01082, EC 4.2.1.2). Catalysed by fumarate hydratase subunit alpha: GETHOR_10110; fumarate hydratase subunit beta: GETHOR_10120.
- Ethanol <=> Acetaldehyde. Ethanol + NADP+ <=> Acetaldehyde + NADPH + H+ (R00746, EC 1.1.1.2). Catalysed by alcohol dehydrogenase (NADP+): GETHOR_08780, adhC1 (GETHOR_17990).
- Acetaldehyde <=> Acetate. Acetaldehyde + NAD+ + H2O <=> Acetate + NADH + H+ (R00710, EC 1.2.1.3). Catalysed by aldehyde dehydrogenase (NAD+): GETHOR_15110.
- (R)-S-Lactoylglutathione => (R)-Lactate. (R)-S-Lactoylglutathione + H2O <=> Glutathione + (R)-Lactate (R01736, EC 3.1.2.6). Catalysed by hydroxyacylglutathione hydrolase: GETHOR_09880.

The pathway described above: Pyruvate metabolism - Geothrix oryzae
KEGG pathway gex00620
Class: Metabolism > Carbohydrate metabolism

Modules complete in this genome:
- Phosphate acetyltransferase-acetate kinase pathway, acetyl-CoA => acetate (M00579)
- Pyruvate oxidation, pyruvate => acetyl-CoA (M00307)
- CAM (Crassulacean acid metabolism), light (M00169)
